# Vesicle trafficking > ER export trafficking > vesicle tethering

Organism: Lonicera japonica
Source: MapMan bin assignment (PLAZA 5.0)

Vesicle trafficking > ER export trafficking > vesicle tethering > TRAPP-I tethering complex (6):
Lj1A1007T60, Lj1A865T18, Lj3C917T6, Lj5A69T38, Lj9A676G54, Lj9P502T35

Identifier: 22.1.3
Parent bin: Vesicle trafficking > ER export trafficking
Child terms with annotated genes: Vesicle trafficking > ER export trafficking > vesicle tethering > TRAPP-I tethering complex (6)
